# Protein export - Desulfovibrio aminophilus
KEGG pathway dami03060
Organism: Desulfovibrio aminophilus (Prokaryotes > Bacteria > Thermodesulfobacteriota > Desulfovibrio)
Projected from a reference pathway through KEGG orthologs, so not all of it need apply to this organism.
Only part of this genome's gene assignments is listed here.
Class: Genetic Information Processing > Folding, sorting and degradation

Genes
  secG (ACEB74_02620): preprotein translocase subunit SecG [K03075]
